Monobactam biosynthesis - Sulfurimonas autotrophica
KEGG pathway sua00261
Organism: Sulfurimonas autotrophica (Prokaryotes > Bacteria > Campylobacterota > Sulfurimonas)
Projected from a reference pathway through KEGG orthologs, so not all of it need apply to this organism.
Class: Metabolism > Biosynthesis of other secondary metabolites

[Reactions]
- L-Aspartate => 4-Phospho-L-aspartate. ATP + L-Aspartate <=> ADP + 4-Phospho-L-aspartate (R00480, EC 2.7.2.4). Catalysed by aspartate kinase: Saut_1702.
- Sulfate => Adenylyl sulfate. ATP + Sulfate <=> Diphosphate + Adenylyl sulfate (R00529, EC 2.7.7.4). Catalysed by sulfate adenylyltransferase subunit 1: Saut_0262; sulfate adenylyltransferase subunit 2: Saut_0261; sulfate adenylyltransferase: Saut_1527.
- Pyruvate + L-Aspartate 4-semialdehyde => (2S,4S)-4-Hydroxy-2,3,4,5-tetrahydrodipicolinate. L-Aspartate 4-semialdehyde + Pyruvate <=> (2S,4S)-4-Hydroxy-2,3,4,5-tetrahydrodipicolinate + H2O (R10147, EC 4.3.3.7). Catalysed by 4-hydroxy-tetrahydrodipicolinate synthase: Saut_0923.
- (2S,4S)-4-Hydroxy-2,3,4,5-tetrahydrodipicolinate => 2,3,4,5-Tetrahydrodipicolinate. 2,3,4,5-Tetrahydrodipicolinate + NAD+ + H2O <=> (2S,4S)-4-Hydroxy-2,3,4,5-tetrahydrodipicolinate + NADH + H+ (R04198, EC 1.17.1.8). Catalysed by 4-hydroxy-tetrahydrodipicolinate reductase: Saut_1819.
- (2S,4S)-4-Hydroxy-2,3,4,5-tetrahydrodipicolinate => 2,3,4,5-Tetrahydrodipicolinate. 2,3,4,5-Tetrahydrodipicolinate + NADP+ + H2O <=> (2S,4S)-4-Hydroxy-2,3,4,5-tetrahydrodipicolinate + NADPH + H+ (R04199, EC 1.17.1.8). Catalysed by 4-hydroxy-tetrahydrodipicolinate reductase: Saut_1819.

[Other genes on the map]
- Saut_0664: aspartate semialdehyde dehydrogenase [K00133; EC 1.2.1.11]
